A KEGG organism pathway
Organism: Theropithecus gelada (gelada) (Eukaryotes > Animals > Mammals > Primates)
Genes are placed on KEGG's reference pathway by orthology. The organism may not use every step.

Interactions and regulation (reference wiring, genes placed by orthology):
* Key: -> activation, -| inhibition, => induced expression, =| repressed expression, --- binding, -+- dissociation, ..> indirect effect, -/- lost interaction, ... state change.
* TSHB/CGA -> TSHR
* TSHR -> GNAS/112632630 [GNAS]; GNAQ
* GNAQ -> PLCB3 group (PLCB3, PLCB2, PLCB1, PLCB4)
* PLCB3 group -> Diacylglycerol; D-myo-Inositol 1,4,5-trisphosphate
* D-myo-Inositol 1,4,5-trisphosphate -> ITPR1/ITPR2/ITPR3
* Diacylglycerol -> PRKCA/PRKCB/PRKCG
* PRKCA/PRKCB/PRKCG -> PAX8; CREB1 group (CREB1, ATF2, ATF4, CREB3L1, CREB3, CREB3L3, CREB3L2, CREB3L4, CREB5, ATF6B)
* CREB1 group => TG
* PAX8 => TG
* GNAS/112632630 [GNAS] -> ADCY1 group (ADCY1, ADCY2, ADCY3, ADCY4, ADCY5, ADCY6, ADCY7, ADCY8, ADCY9)
* ADCY1 group -> 3',5'-Cyclic AMP
* 3',5'-Cyclic AMP -> PRKACG/PRKACA/PRKACB
* PRKACG/PRKACA/PRKACB -> PAX8; CREB1 group
* ASGR1/ASGR2 --- TG
* DUOXA2 -> DUOX2/DUOX1
* 3-Iodo-L-tyrosine --- TG
* 3,5-Diiodo-L-tyrosine --- TG
* Triiodothyronine --- TG
* Thyroxine --- TG
* LRP2 --- TG

Genes:
* GSR (112630499): glutathione reductase, mitochondrial isoform X1 [K00383; EC 1.8.1.7]
* TPO (112604644): thyroid peroxidase isoform X1 [K00431; EC 1.11.1.8]
* GPX1 (112618612): glutathione peroxidase 1 isoform X1 [K00432; EC 1.11.1.9]
* GPX5 (112623272): epididymal secretory glutathione peroxidase isoform X1 [K00432; EC 1.11.1.9]
* GPX6 (112623466): glutathione peroxidase 6 [K00432; EC 1.11.1.9]
* GPX8 (112625899): probable glutathione peroxidase 8 isoform X1 [K00432; EC 1.11.1.9]
* GPX3 (112625953): glutathione peroxidase 3 isoform X1 [K00432; EC 1.11.1.9]
* GPX2 (112628930): glutathione peroxidase 2 [K00432; EC 1.11.1.9]
* GPX7 (112629826): glutathione peroxidase 7 [K00432; EC 1.11.1.9]
* FXYD2 (112605722): sodium/potassium-transporting ATPase subunit gamma (FXYD domain-containing ion transport regulator 2) [K01538]
* ATP1A3 (112612104): sodium/potassium-transporting ATPase subunit alpha-3 isoform X1 [K01539; EC 7.2.2.13]
* ATP1A2 (112619193): sodium/potassium-transporting ATPase subunit alpha-2 isoform X1 [K01539; EC 7.2.2.13]
* ATP1A4 (112619203): sodium/potassium-transporting ATPase subunit alpha-4 [K01539; EC 7.2.2.13]
* ATP1A1 (112623023): sodium/potassium-transporting ATPase subunit alpha-1 isoform X1 [K01539; EC 7.2.2.13]
* ATP1B1 (112610087): sodium/potassium-transporting ATPase subunit beta-1 isoform X1 [K01540]
* ATP1B2 (112610200): sodium/potassium-transporting ATPase subunit beta-2 isoform X1 [K01540]
* ATP1B4 (112615984): protein ATP1B4 isoform X1 [K01540]
* ATP1B3 (112619552): sodium/potassium-transporting ATPase subunit beta-3 [K01540]
* PRKCA (112609643): protein kinase C alpha type [K02677; EC 2.7.11.13]
* TSHR (112628691): thyrotropin receptor [K04249]
* PRKACG (112608183): cAMP-dependent protein kinase catalytic subunit gamma [K04345; EC 2.7.11.11]
* PRKACA (112612552): cAMP-dependent protein kinase catalytic subunit alpha isoform X1 [K04345; EC 2.7.11.11]
* PRKACB (112618864): cAMP-dependent protein kinase catalytic subunit beta isoform X1 [K04345; EC 2.7.11.11]
* ATF4 (112632664): cyclic AMP-dependent transcription factor ATF-4 isoform X1 [K04374]
* ATF2 (112636593): cyclic AMP-dependent transcription factor ATF-2 isoform X1 [K04450]
* GNAS (112632629): guanine nucleotide-binding protein G(s) subunit alpha isoforms XLas isoform X1 [K04632]
* 112632630: guanine nucleotide-binding protein G(s) subunit alpha [K04632]
* GNAQ (112607858): guanine nucleotide-binding protein G(q) subunit alpha [K04634]
* ITPR1 (112618470): inositol 1,4,5-trisphosphate receptor type 1 [K04958]
* ITPR2 (112634518): inositol 1,4,5-trisphosphate receptor type 2 [K04959]
* ITPR3 (112622816): inositol 1,4,5-trisphosphate receptor type 3 [K04960]
* TSHB (112607784): thyrotropin subunit beta [K05251]
* PLCB3 (112607332): 1-phosphatidylinositol 4,5-bisphosphate phosphodiesterase beta-3 isoform X1 [K05858; EC 3.1.4.11]
* PLCB2 (112627584): 1-phosphatidylinositol 4,5-bisphosphate phosphodiesterase beta-2 isoform X1 [K05858; EC 3.1.4.11]
* PLCB1 (112633067): 1-phosphatidylinositol 4,5-bisphosphate phosphodiesterase beta-1 isoform X1 [K05858; EC 3.1.4.11]
* PLCB4 (112633206): 1-phosphatidylinositol 4,5-bisphosphate phosphodiesterase beta-4 isoform X1 [K05858; EC 3.1.4.11]
* CREB1 (112636017): cyclic AMP-responsive element-binding protein 1 isoform X1 [K05870]
* LRP2 (112636056): low density lipoprotein-related protein 2 [K06233]
* ADCY1 (112620936): adenylate cyclase type 1 isoform X1 [K08041; EC 4.6.1.1]
* ADCY2 (112625956): adenylate cyclase type 2 [K08042; EC 4.6.1.1]
* ADCY3 (112604540): adenylate cyclase type 3 isoform X1 [K08043; EC 4.6.1.1]
* ADCY4 (112629482): adenylate cyclase type 4 [K08044; EC 4.6.1.1]
* ADCY5 (112618524): adenylate cyclase type 5 [K08045; EC 4.6.1.1]
* ADCY6 (112635149): adenylate cyclase type 6 [K08046; EC 4.6.1.1]
* ADCY7 (112613998): adenylate cyclase type 7 isoform X1 [K08047; EC 4.6.1.1]
* ADCY8 (112630332): adenylate cyclase type 8 isoform X1 [K08048; EC 4.6.1.1]
* ADCY9 (112614524): adenylate cyclase type 9 [K08049; EC 4.6.1.1]
* CANX (112625743): LOW QUALITY PROTEIN: calnexin [K08054]
* CGA (112622278): glycoprotein hormones alpha chain isoform X1 [K08522]
* CREB5 (112621312): cyclic AMP-responsive element-binding protein 5 isoform X1 [K09047]
* CREB3L1 (112607019): cyclic AMP-responsive element-binding protein 3-like protein 1 [K09048]
* CREB3 (112608313): cyclic AMP-responsive element-binding protein 3 [K09048]
* CREB3L3 (112613040): cyclic AMP-responsive element-binding protein 3-like protein 3 isoform X1 [K09048]
* CREB3L2 (112620604): cyclic AMP-responsive element-binding protein 3-like protein 2 [K09048]
* CREB3L4 (112636418): cyclic AMP-responsive element-binding protein 3-like protein 4 isoform X1 [K09048]
* ATF6B (112622249): cyclic AMP-dependent transcription factor ATF-6 beta isoform X1 [K09049]
* PAX8 (112604698): paired box protein Pax-8 isoform X1 [K09293]
* NKX2-1 (112628701): homeobox protein Nkx-2.1 [K09342]
* FOXE1 (112608380): forkhead box protein E1 [K09398]
* FOXE3 (112610236): forkhead box protein E3 [K09398]
* HSP90B1 (112634742): endoplasmin [K09487]
* HSPA5 (112608599): endoplasmic reticulum chaperone BiP [K09490; EC 5.6.1.10]
* PDIA4 (112620337): protein disulfide-isomerase A4 isoform X1 [K09582; EC 5.3.4.1]
* ASGR1 (112609680): asialoglycoprotein receptor 1 [K10063]
* ASGR2 (112610177): asialoglycoprotein receptor 2 [K10064]
* TG (112630006): thyroglobulin [K10809]
* DUOX2 (112627574): dual oxidase 2 isoform X1 [K13411; EC 1.6.3.1, 1.11.1.-]
* DUOX1 (112627626): dual oxidase 1 [K13411; EC 1.6.3.1, 1.11.1.-]
* SLC5A5 (112612962): solute carrier family 5 (sodium/iodide cotransporter), member 5 [K14385]
* SLC26A4 (112620938): solute carrier family 26 (sodium-independent chloride/iodide transporter), member 4 [K14702]
* ALB (112625510): serum albumin [K16141]
* IYD (112623070): iodotyrosine deiodinase 1 isoform X1 [K17231; EC 1.21.1.1]
* DUOXA2 (112627576): dual oxidase maturation factor 2 [K17232]
* PRKCB (112614190): protein kinase C beta type isoform X1 [K19662; EC 2.7.11.13]
* PRKCG (112613317): protein kinase C gamma type [K19663; EC 2.7.11.13]
* TTR (112611305): transthyretin [K20731]
* SERPINA7 (112615873): thyroxine-binding globulin [K20734]

Name of this pathway: Thyroid hormone synthesis - Theropithecus gelada (gelada)
KEGG pathway tge04918
Class: Organismal Systems > Endocrine system
